Pantothenate and CoA biosynthesis - Notechis scutatus (mainland tiger snake)
KEGG pathway nss00770
Organism: Notechis scutatus (mainland tiger snake) (Eukaryotes > Animals > Reptiles > Squamata)
Projected from a reference pathway through KEGG orthologs, so not all of it need apply to this organism.
Class: Metabolism > Metabolism of cofactors and vitamins

Coenzyme A biosynthesis, pantothenate => CoA (module M00120, complete in this genome):
(1) Pantothenate => D-4'-Phosphopantothenate. ATP + Pantothenate <=> ADP + D-4'-Phosphopantothenate (R03018, EC 2.7.1.33). Catalysed by type II pantothenate kinase: PANK1 (113414069), PANK3 (113422210), 113428277.
(2) D-4'-Phosphopantothenate => (R)-4'-Phosphopantothenoyl-L-cysteine. ATP + D-4'-Phosphopantothenate + L-Cysteine <=> AMP + Diphosphate + (R)-4'-Phosphopantothenoyl-L-cysteine (R04230, EC 6.3.2.51). Catalysed by phosphopantothenate---cysteine ligase (ATP): PPCS (113423961).
(3) (R)-4'-Phosphopantothenoyl-L-cysteine => Pantetheine 4'-phosphate. (R)-4'-Phosphopantothenoyl-L-cysteine <=> Pantetheine 4'-phosphate + CO2 (R03269, EC 4.1.1.36). Catalysed by phosphopantothenoylcysteine decarboxylase: PPCDC (113425220).
(4) Pantetheine 4'-phosphate <=> Dephospho-CoA. ATP + Pantetheine 4'-phosphate <=> Diphosphate + Dephospho-CoA (R03035, EC 2.7.7.3). Catalysed by phosphopantetheine adenylyltransferase / dephospho-CoA kinase: COASY (113413511).
(5) Dephospho-CoA => CoA. ATP + Dephospho-CoA <=> ADP + CoA (R00130, EC 2.7.1.24). Catalysed by phosphopantetheine adenylyltransferase / dephospho-CoA kinase: COASY.

Pyrimidine degradation, uracil => beta-alanine, thymine => 3-aminoisobutanoate (module M00046, complete in this genome):
(1) Uracil <=> 5,6-Dihydrouracil. 5,6-Dihydrouracil + NADP+ <=> Uracil + NADPH + H+ (R00978, EC 1.3.1.2). Catalysed by dihydropyrimidine dehydrogenase (NADP+): DPYD (113416340).
(2) 5,6-Dihydrouracil => 3-Ureidopropionate. 5,6-Dihydrouracil + H2O <=> 3-Ureidopropionate (R02269, EC 3.5.2.2). Catalysed by dihydropyrimidinase: DPYS (113426382).
(3) 3-Ureidopropionate => beta-Alanine. 3-Ureidopropionate + H2O <=> beta-Alanine + CO2 + Ammonia (R00905, EC 3.5.1.6). Catalysed by beta-ureidopropionase: UPB1 (113422157).
(4) New starting compound: Thymine => (R)-5,6-Dihydrothymine. (R)-5,6-Dihydrothymine + NADP+ <=> Thymine + NADPH + H+ (R01415, EC 1.3.1.2). Catalysed by dihydropyrimidine dehydrogenase (NADP+): DPYD.
(5) (R)-5,6-Dihydrothymine => (R)-3-Ureidoisobutyrate. (R)-5,6-Dihydrothymine + H2O <=> (R)-3-Ureidoisobutyrate (R03055, EC 3.5.2.2). Catalysed by dihydropyrimidinase: DPYS.
(6) (R)-3-Ureidoisobutyrate => (R)-3-Amino-2-methylpropanoate. (R)-3-Ureidoisobutyrate + H2O <=> (R)-3-Amino-2-methylpropanoate + CO2 + Ammonia (R04666, EC 3.5.1.6). Catalysed by beta-ureidopropionase: UPB1.

Further reactions:
* L-Valine <=> 3-Methyl-2-oxobutanoic acid. L-Valine + 2-Oxoglutarate <=> 3-Methyl-2-oxobutanoic acid + L-Glutamate (R01214, EC 2.6.1.42). Catalysed by branched-chain amino acid aminotransferase: BCAT2 (113418535), BCAT1 (113419043).
* L-Aspartate => beta-Alanine. L-Aspartate <=> beta-Alanine + CO2 (R00489, EC 4.1.1.11). Catalysed by sulfinoalanine decarboxylase / aspartate 1-decarboxylase: CSAD (113416200), GADL1 (113421115).
* 3-Aminopropanal => beta-Alanine. 3-Aminopropanal + NAD+ + H2O <=> beta-Alanine + NADH + H+ (R00904, EC 1.2.1.3). Catalysed by aldehyde dehydrogenase (NAD+): ALDH16A1 (113418544), ALDH2 (113426800).
* Pantetheine 4'-phosphate <=> Dephospho-CoA. Dephospho-CoA + H2O <=> Pantetheine 4'-phosphate + AMP (R03036, EC 3.6.1.9). Catalysed by ectonucleotide pyrophosphatase/phosphodiesterase family member 1/3: ENPP3 (113411179), ENPP1 (113411180).
* CoA + Apo-[acyl-carrier protein] => Acyl-carrier protein + Adenosine 3',5'-bisphosphate. CoA + Apo-[acyl-carrier protein] <=> Adenosine 3',5'-bisphosphate + Acyl-carrier protein (R01625, EC 2.7.8.-). Catalysed by 4'-phosphopantetheinyl transferase: AASDHPPT (113417315).
* Pantetheine => Pantetheine 4'-phosphate. ATP + Pantetheine <=> ADP + Pantetheine 4'-phosphate (R02971, EC 2.7.1.33). Catalysed by type II pantothenate kinase: PANK1, PANK3, 113428277.
* Pantetheine => Pantothenate. Pantetheine + H2O <=> Pantothenate + Cysteamine (R02973, EC 3.5.1.92). Catalysed by pantetheine hydrolase: VNN1 (113411183).
* N-((R)-Pantothenoyl)-L-cysteine => (R)-4'-Phosphopantothenoyl-L-cysteine. ATP + N-((R)-Pantothenoyl)-L-cysteine <=> ADP + (R)-4'-Phosphopantothenoyl-L-cysteine (R04391, EC 2.7.1.33). Catalysed by type II pantothenate kinase: PANK1, PANK3, 113428277.

Modules complete in this genome:
* Pyrimidine degradation, uracil => beta-alanine, thymine => 3-aminoisobutanoate (M00046)
* Coenzyme A biosynthesis, pantothenate => CoA (M00120)
